Organism: Capsicum annuum
Source: MapMan bin assignment (PLAZA 5.0)

Genes assigned to this bin (1):
- CAN.G1.39

MapMan bin: Protein translocation > mitochondrion > outer mitochondrion membrane TOM translocation system > component OM64
Identifier: 23.2.1.7
Parent bin: Protein translocation > mitochondrion > outer mitochondrion membrane TOM translocation system
